A KEGG organism pathway
Organism: Rhodococcus sp. 008 (Prokaryotes > Bacteria > Actinomycetota > Rhodococcus)
Projected from a reference pathway through KEGG orthologs, so not all of it need apply to this organism.

Reaction sequence 1
(1) L-Glutamate => 4-Aminobutanoate. L-Glutamate <=> 4-Aminobutanoate + CO2 (R00261, EC 4.1.1.15). Catalysed by glutamate decarboxylase: AOT96_27680.
(2) 4-Aminobutanoate <=> Succinate semialdehyde. 4-Aminobutanoate + 2-Oxoglutarate <=> Succinate semialdehyde + L-Glutamate (R01648, EC 2.6.1.19). Catalysed by 4-aminobutyrate aminotransferase / (S)-3-amino-2-methylpropionate transaminase / 5-aminovalerate transaminase: AOT96_06790, AOT96_08010, AOT96_13630.
(3) Succinate semialdehyde => Succinate. Succinate semialdehyde + NAD+ + H2O <=> Succinate + NADH + H+ (R00713, EC 1.2.1.16). Catalysed by succinate-semialdehyde dehydrogenase / glutarate-semialdehyde dehydrogenase: AOT96_02380, AOT96_06155, AOT96_06785, AOT96_11010, AOT96_13635. Alternatively: Succinate semialdehyde + NADP+ + H2O <=> Succinate + NADPH + H+ (R00714, EC 1.2.1.16, 1.2.1.79). Catalysed by succinate-semialdehyde dehydrogenase / glutarate-semialdehyde dehydrogenase: AOT96_02380, AOT96_06155, AOT96_06785, AOT96_11010, AOT96_13635.

Reaction sequence 2 (genes listed for only part of it)
(1) Acetyl-CoA <=> Acetoacetyl-CoA. 2 Acetyl-CoA <=> CoA + Acetoacetyl-CoA (R00238, EC 2.3.1.9). Catalysed by acetyl-CoA C-acetyltransferase: AOT96_01500, AOT96_01945, AOT96_02680, AOT96_02685, AOT96_05955, AOT96_06070, AOT96_06575, AOT96_08620, AOT96_11620, AOT96_12620, AOT96_12720, AOT96_15030, AOT96_15930, AOT96_16415, AOT96_29935, AOT96_30825, AOT96_31975, AOT96_33415.
(2) Acetoacetyl-CoA + Acetyl-CoA => (S)-3-Hydroxy-3-methylglutaryl-CoA. (S)-3-Hydroxy-3-methylglutaryl-CoA + CoA <=> Acetyl-CoA + H2O + Acetoacetyl-CoA (R01978, EC 2.3.3.10). Catalysed by hydroxymethylglutaryl-CoA synthase: AOT96_33410.
(3) (S)-3-Hydroxy-3-methylglutaryl-CoA => Acetoacetate + Acetyl-CoA. (S)-3-Hydroxy-3-methylglutaryl-CoA <=> Acetyl-CoA + Acetoacetate (R01360, EC 4.1.3.4). Catalysed by hydroxymethylglutaryl-CoA lyase: AOT96_12835, AOT96_27485, AOT96_31805.
(4) Acetoacetate <=> (R)-3-Hydroxybutanoate. (R)-3-Hydroxybutanoate + NAD+ <=> Acetoacetate + NADH + H+ (R01361, EC 1.1.1.30). Catalysed by 3-hydroxybutyrate dehydrogenase: AOT96_20820.
(5) From the product of step 3: Acetoacetate => Acetone. Reaction R01366. No gene is listed for this step.

Further reactions
- Acetoacetate <=> Acetoacetyl-CoA. Succinyl-CoA + Acetoacetate <=> Succinate + Acetoacetyl-CoA (R00410, EC 2.8.3.5). Catalysed by 3-oxoacid CoA-transferase subunit A: AOT96_06545, AOT96_16425, AOT96_19650; 3-oxoacid CoA-transferase subunit B: AOT96_06540, AOT96_16420, AOT96_19655.
- Acetoacetate => Acetoacetyl-CoA. ATP + Acetoacetate + CoA <=> AMP + Diphosphate + Acetoacetyl-CoA (R01357, EC 6.2.1.16). Catalysed by acetoacetyl-CoA synthetase: AOT96_31820.
- Propan-2-ol <=> Acetone. Propan-2-ol + NAD+ <=> Acetone + NADH + H+ (R10703, EC 1.1.1.-). Catalysed by alcohol dehydrogenase: AOT96_22185; NAD+-dependent secondary alcohol dehydrogenase Adh1: AOT96_22140.
- Methyl acetate => Methanol. Methyl acetate + H2O <=> Acetate + Methanol (R10705, EC 3.1.1.114). Catalysed by methyl acetate hydrolase: AOT96_14360.
- Succinate <=> Fumarate. Quinone + Succinate <=> Hydroquinone + Fumarate (R02164, EC 1.3.5.1). Catalysed by succinate dehydrogenase flavoprotein subunit: sdhA (AOT96_07850), AOT96_20665; succinate dehydrogenase iron-sulfur subunit: AOT96_07855, AOT96_20660; succinate dehydrogenase cytochrome b subunit: AOT96_07845, AOT96_20675; succinate dehydrogenase membrane anchor subunit: AOT96_20670.
- Pyruvate => (S)-2-Acetolactate. (S)-2-Acetolactate + CO2 <=> 2 Pyruvate (R00226, EC 2.2.1.6). Catalysed by acetolactate synthase I/II/III large subunit: AOT96_06120, AOT96_06345, AOT96_22715; acetolactate synthase I/III small subunit: AOT96_22720.
- (R)-Acetoin <=> (R,R)-Butane-2,3-diol. (R,R)-Butane-2,3-diol + NAD+ <=> (R)-Acetoin + NADH + H+ (R02946, EC 1.1.1.4). Catalysed by (R,R)-butanediol dehydrogenase / meso-butanediol dehydrogenase / diacetyl reductase: AOT96_00330, AOT96_03415; meso-butanediol dehydrogenase / (S,S)-butanediol dehydrogenase / diacetyl reductase: AOT96_05365, AOT96_14065.
- Diacetyl => (R)-Acetoin. (R)-Acetoin + NAD+ <=> Diacetyl + NADH + H+ (R02855, EC 1.1.1.303). Catalysed by (R,R)-butanediol dehydrogenase / meso-butanediol dehydrogenase / diacetyl reductase: AOT96_00330, AOT96_03415; meso-butanediol dehydrogenase / (S,S)-butanediol dehydrogenase / diacetyl reductase: AOT96_05365, AOT96_14065.
- Diacetyl => (S)-Acetoin. Diacetyl + NADH + H+ <=> (S)-Acetoin + NAD+ (R09078, EC 1.1.1.304). Catalysed by meso-butanediol dehydrogenase / (S,S)-butanediol dehydrogenase / diacetyl reductase: AOT96_05365, AOT96_14065.
- (S)-Acetoin <=> (S,S)-Butane-2,3-diol. (S,S)-Butane-2,3-diol + NAD+ <=> (S)-Acetoin + NADH + H+ (R03707, EC 1.1.1.76). Catalysed by meso-butanediol dehydrogenase / (S,S)-butanediol dehydrogenase / diacetyl reductase: AOT96_05365, AOT96_14065.
- Butanal => Butanoyl-CoA. Butanal + CoA + NAD+ <=> Butanoyl-CoA + NADH + H+ (R01172, EC 1.2.1.10). Catalysed by acetaldehyde dehydrogenase: AOT96_09090, AOT96_14475.
- Crotonoyl-CoA <=> (S)-3-Hydroxybutanoyl-CoA. (S)-3-Hydroxybutanoyl-CoA <=> Crotonoyl-CoA + H2O (R03026, EC 4.2.1.150, 4.2.1.17). Catalysed by enoyl-CoA hydratase: AOT96_22550, AOT96_30235; short-chain-enoyl-CoA hydratase: AOT96_12425; 3-hydroxyacyl-CoA dehydrogenase / enoyl-CoA hydratase / 3-hydroxybutyryl-CoA epimerase: AOT96_12625.
- (S)-3-Hydroxybutanoyl-CoA <=> Acetoacetyl-CoA. (S)-3-Hydroxybutanoyl-CoA + NAD+ <=> Acetoacetyl-CoA + NADH + H+ (R01975, EC 1.1.1.35). Catalysed by 3-hydroxyacyl-CoA dehydrogenase / enoyl-CoA hydratase / 3-hydroxybutyryl-CoA epimerase: AOT96_12625.
- (S)-3-Hydroxybutanoyl-CoA <=> Acetoacetyl-CoA. (S)-3-Hydroxybutanoyl-CoA + NADP+ <=> Acetoacetyl-CoA + NADPH + H+ (R01976, EC 1.1.1.157). Catalysed by 3-hydroxybutyryl-CoA dehydrogenase: AOT96_05040, AOT96_07950, AOT96_08580, AOT96_18355.
- (S)-3-Hydroxybutanoyl-CoA <=> (R)-3-Hydroxybutanoyl-CoA (R03276, EC 5.1.2.3). Catalysed by 3-hydroxyacyl-CoA dehydrogenase / enoyl-CoA hydratase / 3-hydroxybutyryl-CoA epimerase: AOT96_12625.
- (R)-3-Hydroxybutanoyl-CoA <=> Poly-beta-hydroxybutyrate. n (R)-3-Hydroxybutanoyl-CoA <=> Poly-beta-hydroxybutyrate + n CoA (R04254, EC 2.3.1.304). Catalysed by poly[(R)-3-hydroxyalkanoate] polymerase subunit PhaC: AOT96_04555.
- 2-Hydroxyglutarate <=> 2-Hydroxyglutaryl-CoA. Acetyl-CoA + 2-Hydroxyglutarate <=> Acetate + 2-Hydroxyglutaryl-CoA (R04000, EC 2.8.3.12). Catalysed by glutaconate CoA-transferase, subunit A: AOT96_20775; glutaconate CoA-transferase, subunit B: AOT96_20770.
- Succinyl-CoA <=> Succinate. Succinyl-CoA + Acetate <=> Acetyl-CoA + Succinate (R10343, EC 2.8.3.18). Catalysed by succinyl-CoA:acetate CoA-transferase: AOT96_08215.
- meso-2,3-Butanediol <=> (S)-Acetoin. meso-2,3-Butanediol + NAD+ <=> (S)-Acetoin + NADH + H+ (R10504, EC 1.1.1.-). Catalysed by (R,R)-butanediol dehydrogenase / meso-butanediol dehydrogenase / diacetyl reductase: AOT96_00330, AOT96_03415.
- meso-2,3-Butanediol <=> (R)-Acetoin. meso-2,3-Butanediol + NAD+ <=> (R)-Acetoin + NADH + H+ (R10505, EC 1.1.1.-). Catalysed by meso-butanediol dehydrogenase / (S,S)-butanediol dehydrogenase / diacetyl reductase: AOT96_05365, AOT96_14065.
- Propane => Propan-2-ol. Propane + NADH + H+ + Oxygen <=> Propan-2-ol + NAD+ + H2O (R10702, EC 1.14.13.227). Catalysed by propane 2-monooxygenase large subunit: AOT96_22170; propane 2-monooxygenase small subunit: AOT96_22160; propane monooxygenase reductase component: AOT96_22165; propane monooxygenase coupling protein: AOT96_22155.

This pathway is Butanoate metabolism - Rhodococcus sp. 008.
KEGG pathway rhod00650
Class: Metabolism > Carbohydrate metabolism

Modules complete in this genome
- GABA (gamma-Aminobutyrate) shunt (M00027)
